A KEGG organism pathway
Organism: Leptolyngbya boryana (Prokaryotes > Bacteria > Cyanobacteriota > Leptolyngbya)
Genes are placed on KEGG's reference pathway by orthology. The organism may not use every step.

## Reaction sequence 1
1. Pyruvate + Thiamin diphosphate => 2-(alpha-Hydroxyethyl)thiamine diphosphate. Pyruvate + Thiamin diphosphate <=> 2-(alpha-Hydroxyethyl)thiamine diphosphate + CO2 (R00014, EC 1.2.4.1). Catalysed by pyruvate dehydrogenase E1 component subunit alpha: LBWT_54210, LBWT_7290; pyruvate dehydrogenase E1 component subunit beta: LBWT_48080, LBWT_7280.
2. 2-(alpha-Hydroxyethyl)thiamine diphosphate + Enzyme N6-(lipoyl)lysine <=> [Dihydrolipoyllysine-residue acetyltransferase] S-acetyldihydrolipoyllysine + Thiamin diphosphate (R03270, EC 1.2.4.1). Catalysed by pyruvate dehydrogenase E1 component subunit alpha: LBWT_54210, LBWT_7290; pyruvate dehydrogenase E1 component subunit beta: LBWT_48080, LBWT_7280.
3. [Dihydrolipoyllysine-residue acetyltransferase] S-acetyldihydrolipoyllysine <=> Acetyl-CoA + Enzyme N6-(dihydrolipoyl)lysine. Acetyl-CoA + Enzyme N6-(dihydrolipoyl)lysine <=> CoA + [Dihydrolipoyllysine-residue acetyltransferase] S-acetyldihydrolipoyllysine (R02569, EC 2.3.1.12). Catalysed by pyruvate dehydrogenase E2 component (dihydrolipoyllysine-residue acetyltransferase): LBWT_6640, LBWT_7270.
- Alternative to steps 1-3: Pyruvate => Acetyl-CoA. Pyruvate + CoA + NAD+ <=> Acetyl-CoA + CO2 + NADH + H+ (R00209, EC 1.2.1.104). Catalysed by pyruvate dehydrogenase E1 component subunit alpha: LBWT_54210, LBWT_7290; pyruvate dehydrogenase E1 component subunit beta: LBWT_48080, LBWT_7280; dihydrolipoyl dehydrogenase: LBWT_30110; pyruvate dehydrogenase E2 component (dihydrolipoyllysine-residue acetyltransferase): LBWT_6640, LBWT_7270.
4. Enzyme N6-(dihydrolipoyl)lysine <=> Enzyme N6-(lipoyl)lysine. Enzyme N6-(dihydrolipoyl)lysine + NAD+ <=> Enzyme N6-(lipoyl)lysine + NADH + H+ (R07618, EC 1.8.1.4). Catalysed by dihydrolipoyl dehydrogenase: LBWT_30110.

## Reaction sequence 2
1. Phosphoenolpyruvate + CO2 => Oxaloacetate. Orthophosphate + Oxaloacetate <=> H2O + Phosphoenolpyruvate + CO2 (R00345, EC 4.1.1.31). Catalysed by phosphoenolpyruvate carboxylase: LBWT_41620.
2. Oxaloacetate <=> (S)-Malate. (S)-Malate + NAD+ <=> Oxaloacetate + NADH + H+ (R00342, EC 1.1.1.37). Catalysed by malate dehydrogenase: LBWT_10410.

## Further reactions
- Acetyl phosphate <=> Acetate. ATP + Acetate <=> ADP + Acetyl phosphate (R00315, EC 2.7.2.1). Catalysed by acetate kinase: LBWT_15620.
- Pyruvate <=> Phosphoenolpyruvate. ATP + Pyruvate + H2O <=> AMP + Phosphoenolpyruvate + Orthophosphate (R00199, EC 2.7.9.2). Catalysed by pyruvate, water dikinase: LBWT_26110, LBWT_35580, LBWT_46660.
- Phosphoenolpyruvate => Pyruvate. ATP + Pyruvate <=> ADP + Phosphoenolpyruvate (R00200, EC 2.7.1.40). Catalysed by pyruvate kinase: LBWT_780.
- Acetyl-CoA + Formate <=> Pyruvate. Acetyl-CoA + Formate <=> CoA + Pyruvate (R00212, EC 2.3.1.54). Catalysed by formate C-acetyltransferase: LBWT_23440.
- Acetate <=> Acetyl adenylate. ATP + Acetate <=> Diphosphate + Acetyl adenylate (R00316, EC 6.2.1.1). Catalysed by acetyl-CoA synthetase: LBWT_4480, LBWT_7300.
- Acetyl adenylate <=> Acetyl-CoA. Acetyl adenylate + CoA <=> AMP + Acetyl-CoA (R00236, EC 6.2.1.1). Catalysed by acetyl-CoA synthetase: LBWT_4480, LBWT_7300.
- Acetyl-CoA => (R)-2-Hydroxybutane-1,2,4-tricarboxylate. Acetyl-CoA + H2O + 2-Oxoglutarate <=> (R)-2-Hydroxybutane-1,2,4-tricarboxylate + CoA (R00271, EC 2.3.3.14). Catalysed by homocitrate synthase NifV: LBWT_23140.
- (S)-Malate <=> Pyruvate. (S)-Malate + NAD+ <=> Pyruvate + CO2 + NADH + H+ (R00214, EC 1.1.1.38). Catalysed by malate dehydrogenase (oxaloacetate-decarboxylating): LBWT_55030.
- Acetyl-CoA => Malonyl-CoA. ATP + Acetyl-CoA + HCO3- <=> ADP + Orthophosphate + Malonyl-CoA (R00742, EC 6.4.1.2). Catalysed by acetyl-CoA carboxylase, biotin carboxylase subunit: LBWT_14970; acetyl-CoA carboxylase carboxyl transferase subunit alpha: LBWT_14360; acetyl-CoA carboxylase carboxyl transferase subunit beta: LBWT_6750; acetyl-CoA carboxylase biotin carboxyl carrier protein: LBWT_37580.
- Acetyl-CoA => alpha-Isopropylmalate. alpha-Isopropylmalate + CoA <=> Acetyl-CoA + 3-Methyl-2-oxobutanoic acid + H2O (R01213, EC 2.3.3.13). Catalysed by 2-isopropylmalate synthase: LBWT_35020, LBWT_49080.
- (R)-Lactate <=> Pyruvate. (R)-Lactate + NAD+ <=> Pyruvate + NADH + H+ (R00704, EC 1.1.1.28). Catalysed by D-lactate dehydrogenase: LBWT_15630.
- Phosphoenolpyruvate => Pyruvate. Nucleoside triphosphate + Pyruvate <=> NDP + Phosphoenolpyruvate (R02320, EC 2.7.1.40). Catalysed by pyruvate kinase: LBWT_780.
- (S)-Malate <=> Fumarate. (S)-Malate <=> Fumarate + H2O (R01082, EC 4.2.1.2). Catalysed by fumarate hydratase, class II: LBWT_37190.
- (S)-Malate <=> Oxaloacetate. (S)-Malate + FAD <=> Oxaloacetate + FADH2 (R01257, EC 1.1.5.4). Catalysed by malate dehydrogenase (quinone): LBWT_53590.
- Ethanol <=> Acetaldehyde. Ethanol + NADP+ <=> Acetaldehyde + NADPH + H+ (R00746, EC 1.1.1.2). Catalysed by alcohol dehydrogenase (NADP+): LBWT_40330.
- Acetaldehyde <=> Acetyl-CoA. Acetaldehyde + CoA + NAD+ <=> Acetyl-CoA + NADH + H+ (R00228, EC 1.2.1.10). Catalysed by acetaldehyde dehydrogenase / alcohol dehydrogenase: LBWT_23460.
- Ethanol <=> Acetaldehyde. Ethanol + NAD+ <=> Acetaldehyde + NADH + H+ (R00754, EC 1.1.1.1). Catalysed by S-(hydroxymethyl)glutathione dehydrogenase / alcohol dehydrogenase: LBWT_38240; acetaldehyde dehydrogenase / alcohol dehydrogenase: LBWT_23460; alcohol dehydrogenase, propanol-preferring: LBWT_13320.
- (R)-S-Lactoylglutathione => (R)-Lactate. (R)-S-Lactoylglutathione + H2O <=> Glutathione + (R)-Lactate (R01736, EC 3.1.2.6). Catalysed by hydroxyacylglutathione hydrolase: LBWT_7680.
- (R)-S-Lactoylglutathione <=> Methylglyoxal. (R)-S-Lactoylglutathione <=> Glutathione + Methylglyoxal (R02530, EC 4.4.1.5). Catalysed by lactoylglutathione lyase: LBWT_30630.

## Compounds on the reference map, across all species
Pyruvate; Acetyl-CoA; Acetate; Oxaloacetate; Succinate; Formate; Thiamin diphosphate; Phosphoenolpyruvate; Malonyl-CoA; Acetaldehyde; Fumarate; (S)-Malate; (S)-Lactate; Acetyl phosphate; (R)-Lactate; Acetoacetyl-CoA; (S)-Lactaldehyde; Ethanol; Methylglyoxal; (R)-Lactaldehyde; (R)-2-Hydroxybutane-1,2,4-tricarboxylate; (R)-2-Ethylmalate; alpha-Isopropylmalate; Acetylenedicarboxylate; (R)-S-Lactoylglutathione; 2-Hydroxyethylenedicarboxylate; 2-(alpha-Hydroxyethyl)thiamine diphosphate; Acetyl adenylate; 2-Propylmalate; Enzyme N6-(lipoyl)lysine; Enzyme N6-(dihydrolipoyl)lysine; [Dihydrolipoyllysine-residue acetyltransferase] S-acetyldihydrolipoyllysine

This pathway is Pyruvate metabolism - Leptolyngbya boryana.
KEGG pathway lbo00620
Class: Metabolism > Carbohydrate metabolism

## Modules complete in this genome
- CAM (Crassulacean acid metabolism), dark (M00168)
- Pyruvate oxidation, pyruvate => acetyl-CoA (M00307)

## Related pathways
- Glycolysis / Gluconeogenesis; Citrate cycle (TCA cycle); Fatty acid biosynthesis; Alanine, aspartate and glutamate metabolism; Glycine, serine and threonine metabolism; Valine, leucine and isoleucine biosynthesis; Lysine biosynthesis; Glyoxylate and dicarboxylate metabolism; Propanoate metabolism; Butanoate metabolism; Nicotinate and nicotinamide metabolism
